Organism: Quercus lobata
Source: ValleyoakCyc enzyme list, placed on PMN pathways by enzyme name (computationally predicted pathway/genome database)

Steps:
1. H2O + L-arginine => urea + L-ornithine (EC 3.5.3.1)
   enzyme: arginase, encoded by QL08P052832
2. L-ornithine + 2-oxoglutarate => L-glutamate + L-glutamate 5-semialdehyde (EC 2.6.1.13)
   enzyme: ornithine aminotransferase, encoded by QL05P055819, QL05P057206
3. L-glutamate 5-semialdehyde <=> H+ + H2O + (S)-1-pyrroline-5-carboxylate (spontaneous)
4. (S)-1-pyrroline-5-carboxylate + NAD(P)H + 2 H+ => L-proline + NAD(P)+ (EC 1.5.1.2)
   enzyme: pyrroline-5-carboxylate reductase, encoded by QL07P007726

Genes (4): QL08P052832, DELTA-OAT, QL05P057206, P5CR

The pathway described above is: L-arginine degradation VI (arginase 2 pathway)

Identifier: ARG-PRO-PWY
Pathway class: L-arginine Degradation
Linked pathways: L-proline -> L-proline degradation
Evidence in the reference record: computational

Summary (from the reference record of this pathway):
In AraCyc: The existence of this pathway in Arabidopsis is supported by literature evidence. Arabidopsis enzymes were found for each step of this pathway, suggesting its existence in this organism. However the pathway as it is presented remains to be confirmed. The computational assignment of enzymes and genes to the pathway remains to be validated. In the meantime, more information on curated enzymes from other species can be obtained by clicking on the pathway unification link to MetaCyc (see below).
